A KEGG organism pathway
Organism: Acidipropionibacterium jensenii (Prokaryotes > Bacteria > Actinomycetota > Acidipropionibacterium)
Derived from the reference map by orthology, which does not show that the pathway is active here.
Only part of this genome's gene assignments is listed here.

Reactions
* 5-Oxoproline => L-Glutamate. ATP + 5-Oxoproline + 2 H2O <=> ADP + Orthophosphate + L-Glutamate (R00251, EC 3.5.2.9). Catalysed by 5-oxoprolinase (ATP-hydrolysing) subunit A: C0Z10_09805.
* Cys-Gly => Glycine + L-Cysteine. Cys-Gly + H2O <=> L-Cysteine + Glycine (R00899, EC 3.4.11.2). Catalysed by aminopeptidase N: pepN (C0Z10_04285).
* R-S-Cysteinylglycine => S-Substituted L-cysteine + Glycine. R-S-Cysteinylglycine + H2O <=> S-Substituted L-cysteine + Glycine (R04951, EC 3.4.11.2). Catalysed by aminopeptidase N: pepN.
* NADP+ => NADPH. Isocitrate + NADP+ <=> 2-Oxoglutarate + CO2 + NADPH + H+ (R00267, EC 1.1.1.42). Catalysed by isocitrate dehydrogenase: C0Z10_03625.
* NADP+ => NADPH. 6-Phospho-D-gluconate + NADP+ <=> D-Ribulose 5-phosphate + CO2 + NADPH + H+ (R01528, EC 1.1.1.44). Catalysed by 6-phosphogluconate dehydrogenase: C0Z10_04275.
* NADP+ => NADPH. beta-D-Glucose 6-phosphate + NADP+ <=> D-Glucono-1,5-lactone 6-phosphate + NADPH + H+ (R02736, EC 1.1.1.363, 1.1.1.49). Catalysed by glucose-6-phosphate 1-dehydrogenase: C0Z10_04415.

This pathway is Glutathione metabolism - Acidipropionibacterium jensenii.
KEGG pathway aji00480
Class: Metabolism > Metabolism of other amino acids
